MapMan bin: Cell wall organisation > pectin > xylogalacturonan
Species: Chenopodium quinoa
Database: MapMan bin assignment (MapMan store resource 546)
Identifier: 21.3.4
Parent bin: Cell wall organisation > pectin
Child terms with annotated genes: Cell wall organisation > pectin > xylogalacturonan > biosynthesis (12)

Cell wall organisation > pectin > xylogalacturonan > biosynthesis (12):
- aur62013299-ra
- aur62013298-ra
- aur62040167-ra
- aur62011186-ra
- aur62012419-ra
- aur62040168-ra
- aur62037916-ra
- aur62012418-ra
- aur62011185-ra
- aur62006357-ra
- aur62031542-ra
- aur62031543-ra
